EMBL GEMs Paenibacillus yonginensis DCY84: Tyrosine metabolism
Organism: Paenibacillus yonginensis DCY84
3 reactions and 1 gene.
The model file names no subsystems; reactions are grouped by the subsystem or pathway that their identifiers have in BiGG, VMH, KEGG or MetaCyc, so a group may be only a fragment of its pathway.

reaction | equation | compartment | EC | gene rule | PMID
4 carboxy 2 hydroxymuconate 6 semialdehyde dehydrogenase | H2O + NAD+ + 2-Hydroxy-5-carboxymethylmuconate-Semialdehyde -> 2 H+ + NADH + 5-Carboxymethyl-2-hydroxymuconate | cytosol | 1.2.1.60 | - | -
5 carboxymethyl 2 hydroxymuconate delta isomerase | 5-Carboxymethyl-2-hydroxymuconate -> 5-Carboxy-2-oxohept-3-enedioate | cytosol | 5.3.3.10 | - | -
2-hydroxyhepta-2,4-diene-1,7-dioate isomerase | 2-Hydroxyhepta-2-4-dienedioate <-> 2-Oxohept-3-ene-1,7-dioate | cytosol | - | WP_068695206.1 | -